# RNA processing > RNA modification > mRNA methylation

Organism: Musa acuminata
Source: MapMan bin assignment (PLAZA 5.0)

RNA processing > RNA modification > mRNA methylation > adenosine N6-methylation (7):
Ma01_g10950 Ma03_g14810 Ma03_g20530 Ma05_g10350 Ma06_g10440 Ma08_g11580 Ma11_g03270

RNA processing > RNA modification > mRNA methylation > N6-methyladenosine methylation reading (17):
Ma01_g01240 Ma01_g01250 Ma01_g17430 Ma04_g04640 Ma04_g11520 Ma04_g12480 Ma04_g14780 Ma04_g27980 Ma04_g29190 Ma04_g34990 Ma05_g02750 Ma06_g14280 Ma06_g28390 Ma07_g01500 Ma07_g28850 Ma08_g30340 Ma09_g06000

RNA processing > RNA modification > mRNA methylation > N6-methyladenosine demethylation (5):
Ma05_g29780, Ma08_g05870, Ma11_g06260, Ma03_g26030, Ma11_g17270

RNA processing > RNA modification > mRNA methylation > N6-methylated AMP degradation (1):
Ma10_g00790

Identifier: 16.5.8
Parent bin: RNA processing > RNA modification
Child terms with annotated genes: RNA processing > RNA modification > mRNA methylation > adenosine N6-methylation (7); RNA processing > RNA modification > mRNA methylation > N6-methyladenosine methylation reading (17); RNA processing > RNA modification > mRNA methylation > N6-methyladenosine demethylation (5); RNA processing > RNA modification > mRNA methylation > N6-methylated AMP degradation (1)
